A KEGG organism pathway
Organism: Cysteiniphilum sp. QT6929 (Prokaryotes > Bacteria > other Gammaproteobacteria > Cysteiniphilum)
Projected from a reference pathway through KEGG orthologs, so not all of it need apply to this organism.

[Reaction sequence 1]
1. 5-Phospho-alpha-D-ribose 1-diphosphate <=> 1-(5-Phospho-D-ribosyl)-ATP. 1-(5-Phospho-D-ribosyl)-ATP + Diphosphate <=> ATP + 5-Phospho-alpha-D-ribose 1-diphosphate (R01071, EC 2.4.2.17). Catalysed by ATP phosphoribosyltransferase: hisG (NYP54_03040).
2. 1-(5-Phospho-D-ribosyl)-ATP => Phosphoribosyl-AMP. 1-(5-Phospho-D-ribosyl)-ATP + H2O <=> Phosphoribosyl-AMP + Diphosphate (R04035, EC 3.6.1.31). Catalysed by phosphoribosyl-AMP cyclohydrolase / phosphoribosyl-ATP pyrophosphohydrolase: hisIE (NYP54_02995).
3. Phosphoribosyl-AMP => 5-(5-Phospho-D-ribosylaminoformimino)-1-(5-phosphoribosyl)-imidazole-4-carboxamide. Phosphoribosyl-AMP + H2O <=> 5-(5-Phospho-D-ribosylaminoformimino)-1-(5-phosphoribosyl)-imidazole-4-carboxamide (R04037, EC 3.5.4.19). Catalysed by phosphoribosyl-AMP cyclohydrolase / phosphoribosyl-ATP pyrophosphohydrolase: hisIE.
4. 5-(5-Phospho-D-ribosylaminoformimino)-1-(5-phosphoribosyl)-imidazole-4-carboxamide <=> N-(5'-Phospho-D-1'-ribulosylformimino)-5-amino-1-(5''-phospho-D-ribosyl)-4-imidazolecarboxamide (R04640, EC 5.3.1.16). Catalysed by phosphoribosylformimino-5-aminoimidazole carboxamide ribotide isomerase: hisA (NYP54_03005).
5. N-(5'-Phospho-D-1'-ribulosylformimino)-5-amino-1-(5''-phospho-D-ribosyl)-4-imidazolecarboxamide => D-erythro-1-(Imidazol-4-yl)glycerol 3-phosphate. N-(5'-Phospho-D-1'-ribulosylformimino)-5-amino-1-(5''-phospho-D-ribosyl)-4-imidazolecarboxamide + L-Glutamine <=> D-erythro-1-(Imidazol-4-yl)glycerol 3-phosphate + 1-(5'-Phosphoribosyl)-5-amino-4-imidazolecarboxamide + L-Glutamate (R04558, EC 4.3.2.10). Catalysed by imidazole glycerol-phosphate synthase subunit HisF: hisF (NYP54_03000); imidazole glycerol-phosphate synthase subunit HisH: hisH (NYP54_03020).
6. D-erythro-1-(Imidazol-4-yl)glycerol 3-phosphate => 3-(Imidazol-4-yl)-2-oxopropyl phosphate. D-erythro-1-(Imidazol-4-yl)glycerol 3-phosphate <=> 3-(Imidazol-4-yl)-2-oxopropyl phosphate + H2O (R03457, EC 4.2.1.19). Catalysed by imidazoleglycerol-phosphate dehydratase / histidinol-phosphatase: hisB (NYP54_03025).
7. 3-(Imidazol-4-yl)-2-oxopropyl phosphate <=> L-Histidinol phosphate. L-Histidinol phosphate + 2-Oxoglutarate <=> 3-(Imidazol-4-yl)-2-oxopropyl phosphate + L-Glutamate (R03243, EC 2.6.1.9). Catalysed by histidinol-phosphate aminotransferase: hisC (NYP54_03030).
8. L-Histidinol phosphate => L-Histidinol. L-Histidinol phosphate + H2O <=> L-Histidinol + Orthophosphate (R03013, EC 3.1.3.15). Catalysed by imidazoleglycerol-phosphate dehydratase / histidinol-phosphatase: hisB.
9. L-Histidinol => L-Histidinal. L-Histidinol + NAD+ <=> L-Histidinal + NADH + H+ (R03012, EC 1.1.1.23). Catalysed by histidinol dehydrogenase: hisD (NYP54_03035).
10. L-Histidinal => L-Histidine. L-Histidinal + H2O + NAD+ <=> L-Histidine + NADH + H+ (R01163, EC 1.1.1.23). Catalysed by histidinol dehydrogenase: hisD.

[Reaction sequence 2 (genes listed for only part of it)]
1. L-Histidine => Urocanate. L-Histidine <=> Urocanate + Ammonia (R01168, EC 4.3.1.3). Catalysed by histidine ammonia-lyase: hutH (NYP54_01880).
2. Urocanate => 4-Imidazolone-5-propanoate. 4-Imidazolone-5-propanoate <=> Urocanate + H2O (R02914, EC 4.2.1.49). Catalysed by urocanate hydratase: hutU (NYP54_01875).
3. 4-Imidazolone-5-propanoate => N-Formimino-L-glutamate. 4-Imidazolone-5-propanoate + H2O <=> N-Formimino-L-glutamate (R02288, EC 3.5.2.7). Catalysed by imidazolonepropionase: hutI (NYP54_01885).
4. N-Formimino-L-glutamate => N-Formyl-L-glutamate. Reaction R02286. No gene is listed for this step.
5. N-Formyl-L-glutamate => L-Glutamate. Reaction R00525. No gene is listed for this step.
- Alternative to steps 4-5: N-Formimino-L-glutamate => L-Glutamate. N-Formimino-L-glutamate + H2O <=> L-Glutamate + Formamide (R02285, EC 3.5.3.8). Catalysed by formiminoglutamase: hutG (NYP54_01870).

This pathway is Histidine metabolism - Cysteiniphilum sp. QT6929.
KEGG pathway cys00340
Class: Metabolism > Amino acid metabolism

[Modules complete in this genome]
- Histidine biosynthesis, PRPP => histidine (M00026)
- Histidine degradation, histidine => N-formiminoglutamate => glutamate (M00045)
